Upstream protein: Kat2a
Organism: Rattus norvegicus (translated from human by orthology)
Modification: phosphorylation
Evidence: text mining, prediction, high-throughput screens or automatic expansion of pathway diagrams; not curated as such by hand; the effect may be indirect

Proteins and sites reported downstream:
Pfkfb3: Ser461 [REACH; PMID 29410405]; Ser490 [REACH; PMID 29410405]
Ppargc1a: Ser569 [Sparser; PMID 25566433]